One subsystem of EMBL GEMs Parapedobacter luteus DSM 22899, a genome-scale metabolic model of Parapedobacter luteus DSM 22899: 52 reactions and 21 genes.
The model file names no subsystems; reactions are grouped by the subsystem or pathway that their identifiers have in BiGG, VMH, KEGG or MetaCyc, so a group may be only a fragment of its pathway.

reaction | equation | compartment | EC | gene rule | PMID
3-deoxy -D-manno-octulosonic -acid 8-phosphate synthase | D-Arabinose 5-phosphate + H2O + Phosphoenolpyruvate → 3-Deoxy-D-manno-octulosonate 8-phosphate + Phosphate | cytosol | 2.5.1.55 | WP_079715871.1 | -
3-deoxy-manno-octulosonate-8-phosphatase | H2O + 3-Deoxy-D-manno-octulosonate 8-phosphate → 3-Deoxy-D-manno-2-octulosonate + Phosphate | cytosol | 3.1.3.45 | WP_079716793.1 | -
3-deoxy-manno-octulosonate cytidylyltransferase | CTP + 3-Deoxy-D-manno-2-octulosonate → CMP-3-deoxy-D-manno-octulosonate + Diphosphate | cytosol | 2.7.7.38 | WP_079715995.1 | -
3-deoxy-D-manno-octulosonic acid transferase | CMP-3-deoxy-D-manno-octulosonate + 2,3,2'3'-Tetrakis(beta-hydroxymyristoyl)-D-glucosaminyl-1,6-beta-D-glucosamine 1,4'-bisphosphate → CMP + H+ + KDO-lipid IV(A) | cytosol | 2.4.99.12 | WP_079718129.1 | -
3-deoxy-D-manno-octulosonic acid transferase | CMP-3-deoxy-D-manno-octulosonate + KDO-lipid IV(A) → CMP + H+ + KDO(2)-lipid IV(A) | cytosol | 2.4.99.13 | WP_079718129.1 | -
Endotoxin Synthesis (lauroyl transferase) | Dodecanoyl-ACP (n-C12:0ACP) + KDO(2)-lipid IV(A) → Acyl carrier protein + KDO(2)-lipid IV(A) with laurate | cytosol | 2.3.1.241 | - | -
UDP-N-acetylglucosamine acyltransferase | (R)-3-Hydroxytetradecanoyl-[acyl-carrier protein] + UDP-N-acetyl-D-glucosamine ⇌ Acyl carrier protein + UDP-3-O-(3-hydroxytetradecanoyl)-N-acetylglucosamine | cytosol | 2.3.1.129 | WP_079718488.1 or (WP_079717265.1 and WP_079718488.1) | -
UDP-2-N-acetylglucose-2,3-diamine acyltransferase | (R)-3-Hydroxytetradecanoyl-[acyl-carrier protein] + UDP-2-N-acetylglucose-2,3-diamine ⇌ Acyl carrier protein + H+ + UDP-3-N-(3-hydroxytetradecanoyl)-2-N-acetylglucosediamine | cytosol | - | WP_079718488.1 | -
UDP-3-N-2-N-acetylglucosediamine deacetylase | H2O + UDP-3-N-(3-hydroxytetradecanoyl)-2-N-acetylglucosediamine → Acetate + UDP-3-N-(3-hydroxytetradecanoyl)-glucose-2,3-diamine | cytosol | - | - | -
UDP-3-N-(3-hydroxymyristoyl)glucosediamine 2-N-acyltransferase | (R)-3-Hydroxytetradecanoyl-[acyl-carrier protein] + UDP-3-N-(3-hydroxytetradecanoyl)-glucose-2,3-diamine → Acyl carrier protein + H+ + UDP-2,3-bis(3-hydroxytetradecanoyl)glucosediamine | cytosol | - | WP_079718486.1 | -
Lipid A disaccaride synthase (glucosediaminyl) | 2,3-Bis(3-hydroxytetradecanoyl)-beta-D-glucosediamine 1-phosphate + UDP-2,3-bis(3-hydroxytetradecanoyl)glucosediamine → H+ + UDP + Lipid A Disaccharide (glucosediaminyl) | cytosol | - | WP_079717780.1 | -
Tetraacyldisaccharide 4'kinase (glucosediaminyl) | ATP + Lipid A Disaccharide (glucosediaminyl) → ADP + H+ + 2,3,2'3'-Tetrakis(beta-hydroxymyristoyl)-D-glucosaminyl-1,6-beta-D-glucosediaminyl 1,4'-bisphosphate | cytosol | - | WP_079718711.1 | -
3-deoxy-D-manno-octulosonic acid transferase (glucosediaminyl) | CMP-3-deoxy-D-manno-octulosonate + 2,3,2'3'-Tetrakis(beta-hydroxymyristoyl)-D-glucosaminyl-1,6-beta-D-glucosediaminyl 1,4'-bisphosphate → CMP + H+ + KDO-lipid IV(A) (glucosediaminyl) | cytosol | - | WP_079718129.1 | -
3-deoxy-D-manno-octulosonic acid transferase (glucosediaminyl) | CMP-3-deoxy-D-manno-octulosonate + KDO-lipid IV(A) (glucosediaminyl) → CMP + H+ + KDO(2)-lipid IV(A) (glucosediaminyl) | cytosol | - | WP_079718129.1 | -
Endotoxin Synthesis (lauroyl transferase) (glucosediaminyl) | Dodecanoyl-ACP (n-C12:0ACP) + KDO(2)-lipid IV(A) (glucosediaminyl) → Acyl carrier protein + KDO(2)-lipid IV(A) with laurate (glucosediaminyl) | cytosol | - | - | -
Endotoxin Synthesis (myristoyl transferase) (glucosediaminyl) | Myristoyl-ACP (n-C14:0ACP) + KDO(2)-lipid IV(A) with laurate (glucosediaminyl) → Acyl carrier protein + KDO(2)-lipid (A) (glucosediaminyl) | cytosol | - | - | -
Heptosyltransferase I (LPS core synthesis) (glucosediaminyl) | ADP-L-glycero-D-manno-heptose + KDO(2)-lipid (A) (glucosediaminyl) → ADP + H+ + Heptosyl-kdo2-lipidA (glucosediaminyl) | cytosol | - | - | -
Heptosyltransferase II (LPS core synthesis) (glucosediaminyl) | ADP-L-glycero-D-manno-heptose + Heptosyl-kdo2-lipidA (glucosediaminyl) → ADP + H+ + Heptosyl-heptosyl-kdo2-lipidA (glucosediaminyl) | cytosol | - | WP_079718181.1 | -
Glucosyltransferase (LPS core synthesis) (glucosediamine) (glucosyl-(1->4Hep1)-heptosyl-(1->3)-heptosyl-(1->5)-kdo2-lipidA) | UDPglucose + Heptosyl-heptosyl-kdo2-lipidA (glucosediaminyl) → H+ + UDP + Glucosyl-heptosyl-heptosyl-kdo2-lipidA (glucosediamine) | cytosol | - | WP_079718757.1 | -
Heptosyltransferase (LPS core synthesis) (glucosediamine) (heptosyl-(1->3Hep2)-glucosyl-(1->4Hep1)-heptosyl-(1->3)-heptosyl-(1->5)-kdo2-lipidA) | ADP-L-glycero-D-manno-heptose + Glucosyl-heptosyl-heptosyl-kdo2-lipidA (glucosediamine) → ADP + H+ + Heptosyl-glucosyl-heptosyl-heptosyl-kdo2-lipidA (glucosediamine) | cytosol | - | - | -
Geobacter metallireucens modelified lipid A transport via ABC system (periplasm) | ATP [cytosol] + H2O [cytosol] + Heptosyl-glucosyl-heptosyl-heptosyl-kdo2-lipidA (glucosediamine) [cytosol] → ADP [cytosol] + H+ [cytosol] + Phosphate [cytosol] + Heptosyl-glucosyl-heptosyl-heptosyl-kdo2-lipidA (glucosediamine) [periplasm] | several | - | WP_079718307.1 | -
4-amino-4-deoxy-L-arabinotransferase (LPS lipid A modification, periplasmic face of membrane)) | Undecaprenyl phosphate-4-amino-4-deoxy-L-arabinose + Heptosyl-glucosyl-heptosyl-heptosyl-kdo2-lipidA (glucosediamine) → Undecaprenyl phosphate + 4-Amino-4-deoxy-L-arabinose modified core oligosaccharide lipid A (G. metallireducens, variant 2) | periplasm | - | WP_079715087.1 | -
G. metallireducens core lipid A transport via ABC system (periplasm to extracellular) | ATP [cytosol] + H2O [cytosol] + 4-Amino-4-deoxy-L-arabinose modified core oligosaccharide lipid A (G. metallireducens, variant 2) [periplasm] → ADP [cytosol] + H+ [cytosol] + Phosphate [cytosol] + 4-Amino-4-deoxy-L-arabinose modified core oligosaccharide lipid A (G. metallireducens, variant 2) [extracellular space] | several | - | - | -
Undecaprenyl phosphate transport (cytoplasm to periplasm) | Undecaprenyl phosphate [periplasm] → Undecaprenyl phosphate [cytosol] | several | - | - | -
UDP-N-2,N-3-di-(3-hydroxyacyl)glucosediamine pyrophosphatase | H2O + UDP-2,3-bis(3-hydroxytetradecanoyl)glucosediamine → 2 H+ + UMP + 2,3-Bis(3-hydroxytetradecanoyl)-beta-D-glucosediamine 1-phosphate | cytosol | - | WP_079717522.1 | -
UDP-3-O-acetylglucosamine deacetylase | H2O + UDP-3-O-(3-hydroxytetradecanoyl)-N-acetylglucosamine → Acetate + UDP-3-O-(3-hydroxytetradecanoyl)-D-glucosamine | cytosol | 3.5.1.108 | WP_079718487.1 | -
UDP-3-O-(3-hydroxymyristoyl)glucosamine acyltransferase | (R)-3-Hydroxytetradecanoyl-[acyl-carrier protein] + UDP-3-O-(3-hydroxytetradecanoyl)-D-glucosamine → Acyl carrier protein + H+ + UDP-2,3-bis(3-hydroxytetradecanoyl)glucosamine | cytosol | 2.3.1.191 | WP_079718486.1 | -
Lipid A disaccaride synthase | 2,3-Bis(3-hydroxytetradecanoyl)-beta-D-glucosaminyl 1-phosphate + UDP-2,3-bis(3-hydroxytetradecanoyl)glucosamine → H+ + Lipid A Disaccharide + UDP | cytosol | 2.4.1.182 | WP_079717780.1 | -
Tetraacyldisaccharide 4'kinase | ATP + Lipid A Disaccharide → ADP + H+ + 2,3,2'3'-Tetrakis(beta-hydroxymyristoyl)-D-glucosaminyl-1,6-beta-D-glucosamine 1,4'-bisphosphate | cytosol | 2.7.1.130 | WP_079718711.1 | -
UDP-sugar hydrolase | H2O + UDP-2,3-bis(3-hydroxytetradecanoyl)glucosamine → 2 H+ + 2,3-Bis(3-hydroxytetradecanoyl)-beta-D-glucosaminyl 1-phosphate + UMP | cytosol | 3.6.1.54 | WP_079717522.1 | -
Endotoxin Synthesis (myristoyl transferase) | KDO(2)-lipid IV(A) with laurate + Myristoyl-ACP (n-C14:0ACP) → Acyl carrier protein + KDO(2)-lipid (A) | cytosol | 2.3.1.243 | - | -
Heptosyltransferase I (LPS core synthesis) | ADP-L-glycero-D-manno-heptose + KDO(2)-lipid (A) → ADP + H+ + Heptosyl-kdo2-lipidA | cytosol | 2.4 | - | -
Heptosyltransferase II (LPS core synthesis) | ADP-L-glycero-D-manno-heptose + Heptosyl-kdo2-lipidA → ADP + H+ + Heptosyl-heptosyl-kdo2-lipidA | cytosol | 2 | WP_079718181.1 | -
Glucosyltransferase (LPS core synthesis) (glucosyl-(1->4Hep1)-heptosyl-(1->3)-heptosyl-(1->5)-kdo2-lipidA) | Heptosyl-heptosyl-kdo2-lipidA + UDPglucose → H+ + UDP + Glucosyl-heptosyl-heptosyl-kdo2-lipidA | cytosol | - | WP_079718757.1 | -
Heptosyltransferase (LPS core synthesis) (heptosyl-(1->3Hep2)-glucosyl-(1->4Hep1)-heptosyl-(1->3)-heptosyl-(1->5)-kdo2-lipidA) | ADP-L-glycero-D-manno-heptose + Glucosyl-heptosyl-heptosyl-kdo2-lipidA → ADP + H+ + Heptosyl-glucosyl-heptosyl-heptosyl-kdo2-lipidA | cytosol | - | - | -
Geobacter metallireucens modelified lipid A transport via ABC system (periplasm) | ATP [cytosol] + H2O [cytosol] + Heptosyl-glucosyl-heptosyl-heptosyl-kdo2-lipidA [cytosol] → ADP [cytosol] + H+ [cytosol] + Phosphate [cytosol] + Heptosyl-glucosyl-heptosyl-heptosyl-kdo2-lipidA [periplasm] | several | - | WP_079718307.1 | -
4-amino-4-deoxy-L-arabinotransferase (LPS lipid A modification, periplasmic face of membrane)) | Undecaprenyl phosphate-4-amino-4-deoxy-L-arabinose + Heptosyl-glucosyl-heptosyl-heptosyl-kdo2-lipidA → Undecaprenyl phosphate + 4-Amino-4-deoxy-L-arabinose modified core oligosaccharide lipid A (G. metallireducens, variant 1) | periplasm | - | WP_079715087.1 | -
G. metallireducens core lipid A transport via ABC system (periplasm to extracellular) | ATP [cytosol] + H2O [cytosol] + 4-Amino-4-deoxy-L-arabinose modified core oligosaccharide lipid A (G. metallireducens, variant 1) [periplasm] → ADP [cytosol] + H+ [cytosol] + Phosphate [cytosol] + 4-Amino-4-deoxy-L-arabinose modified core oligosaccharide lipid A (G. metallireducens, variant 1) [extracellular space] | several | - | - | -
Endotoxin Synthesis (palmitoleoyl ACP) | Cis-hexadec-9-enoyl-[acyl-carrier protein] (n-C16:1) + KDO(2)-lipid IV(A) → Acyl carrier protein + KDO(2)-lipid IV(A) with palmitoleoyl | cytosol | - | WP_079716956.1 | -
Endotoxin Synthesis (myristoyl transferase) | KDO(2)-lipid IV(A) with palmitoleoyl + Myristoyl-ACP (n-C14:0ACP) → Acyl carrier protein + Cold adapted KDO(2)-lipid (A) | cytosol | - | - | -
Lipid (cold) A transport via ABC system (periplasm) | ATP [cytosol] + H2O [cytosol] + Cold adapted KDO(2)-lipid (A) [cytosol] → ADP [cytosol] + H+ [cytosol] + Phosphate [cytosol] + Cold adapted KDO(2)-lipid (A) [periplasm] | several | - | WP_079717545.1 or WP_079718461.1 | -
Cold lipid A transport via vector (periplasm to extracellular) | Cold adapted KDO(2)-lipid (A) [periplasm] → Cold adapted KDO(2)-lipid (A) [extracellular space] | several | - | - | -
Sedoheptulose 7-phosphate isomerase | Sedoheptulose 7-phosphate → D-Glycero-D-manno-heptose 7-phosphate | cytosol | 5.3.1.28 | - | -
D-glycero-D-manno-heptose 7-phosphate kinase | ATP + D-Glycero-D-manno-heptose 7-phosphate → ADP + D-Glycero-D-manno-heptose 1,7-bisphosphate + H+ | cytosol | - | WP_079718183.1 | -
D-glycero-D-manno-heptose 1,7-bisphosphate phosphatase | D-Glycero-D-manno-heptose 1,7-bisphosphate + H2O → D-Glycero-D-manno-heptose 1-phosphate + Phosphate | cytosol | - | WP_079718255.1 | -
D-glycero-D-manno-hepose 1-phosphate adenyltransferase | ATP + D-Glycero-D-manno-heptose 1-phosphate + H+ → ADP-D-glycero-D-manno-heptose + Diphosphate | cytosol | 2.7.7.70 | WP_079718183.1 | -
ADP-D-glycero-D-manno-heptose epimerase | ADP-D-glycero-D-manno-heptose → ADP-L-glycero-D-manno-heptose | cytosol | 5.1.3.20 | - | -
UDP-N-acetylglucosamine 3-dehydrogenase, NAD-dependent | NAD+ + UDP-N-acetyl-D-glucosamine ⇌ H+ + NADH + UDP-2-acetamido-2-deoxy-alpha-D-ribo-hexopyranos-3-ulose | cytosol | - | WP_079715460.1 | -
UDP-2-acetamido-2-deoxy-alpha-D-ribo-hexopyranos-3-ulose 3-aminotransferase | L-Glutamate + UDP-2-acetamido-2-deoxy-alpha-D-ribo-hexopyranos-3-ulose ⇌ 2-Oxoglutarate + UDP-2-N-acetylglucose-2,3-diamine | cytosol | - | - | -
UDP-4''-ketopentose:UDP-4-amino-4-deoxy-L-arabinose aminotransferase | L-Glutamate + UDP-4-keto-pyranose ⇌ 2-Oxoglutarate + Uridine 5''-diphospho-{beta}-4-deoxy-4-amino-L-arabinose | cytosol | 2.6.1.87 | - | -
UDP-glucuronate C-4'' decarboxylase | NAD+ + UDP-D-glucuronate → CO2 + NADH + UDP-4-keto-pyranose | cytosol | 1.1.1.305 | - | -
Transport (cytoplasm to periplasm) | Undecaprenyl phosphate-4-amino-4-deoxy-L-arabinose [cytosol] → Undecaprenyl phosphate-4-amino-4-deoxy-L-arabinose [periplasm] | several | - | - | -

Genes: WP_079716956.1, WP_079718757.1, WP_079718307.1, WP_079718183.1, WP_079718255.1, WP_079718181.1, WP_079715995.1, WP_079716793.1, WP_079715871.1, WP_079715087.1, WP_079717545.1, WP_079718461.1, WP_079717780.1, WP_079718129.1, WP_079718711.1, WP_079718486.1, WP_079715460.1, WP_079718488.1, WP_079717265.1, WP_079718487.1, WP_079717522.1

Subsystem: Lipopolysaccharide Biosynthesis / Recycling